# Glycosaminoglycan degradation - Zootoca vivipara (common lizard)
KEGG pathway zvi00531
Organism: Zootoca vivipara (common lizard) (Eukaryotes > Animals > Reptiles > Squamata)
The steps and any description are KEGG's general ones. This genome's genes are matched to them by orthology.
Class: Metabolism > Glycan biosynthesis and metabolism

## Heparan sulfate degradation (module M00078, complete in this genome)
1) Heparan sulfate <=> (GlcA)2 (GlcN)1 (GlcNAc)1 (LIdoA)1 (S)4. Heparan sulfate + H2O <=> Heparan sulfate + G13034 (R07811, EC 3.2.1.166, 3.2.1.-). Catalysed by heparanase: HPSE (118083498); heparanase 2: HPSE2 (118093811).
2) (GlcA)2 (GlcN)1 (GlcNAc)1 (LIdoA)1 (S)4 => (GlcA)2 (GlcN)1 (GlcNAc)1 (LIdoA)1 (S)3. G13034 + H2O <=> G13035 + Sulfate (R07812, EC 3.1.6.13). Catalysed by iduronate 2-sulfatase: IDS (118084337).
3) (GlcA)2 (GlcN)1 (GlcNAc)1 (LIdoA)1 (S)3 => (GlcA)2 (GlcN)1 (GlcNAc)1 (S)3. G13035 + H2O <=> G13036 + L-Iduronic acid (R07813, EC 3.2.1.76). Catalysed by L-iduronidase: IDUA (118097657).
4) (GlcA)2 (GlcN)1 (GlcNAc)1 (S)3 => (GlcA)2 (GlcN)1 (GlcNAc)1 (S)2. G13036 + H2O <=> G13037 + Sulfate (R07814, EC 3.10.1.1). Catalysed by N-sulfoglucosamine sulfohydrolase: SGSH (118079703).
5) (GlcA)2 (GlcN)1 (GlcNAc)1 (S)2 => (GlcA)2 (GlcNAc)2 (S)2. Acetyl-CoA + G13037 <=> CoA + G13038 (R07815, EC 2.3.1.78). Catalysed by heparan-alpha-glucosaminide N-acetyltransferase: HGSNAT (118095208), 118096362.
6) (GlcA)2 (GlcNAc)2 (S)2 => (GlcA)2 (GlcNAc)1 (S)2. G13038 + H2O <=> G13039 + N-Acetyl-D-glucosamine (R07816, EC 3.2.1.50). Catalysed by alpha-N-acetylglucosaminidase: NAGLU (118095794).
7) (GlcA)2 (GlcNAc)1 (S)2 => (GlcA)2 (GlcNAc)1 (S)1. Reaction R07817. No gene is listed for this step.
8) (GlcA)2 (GlcNAc)1 (S)1 => (GlcA)1 (GlcNAc)1 (S)1. G13040 + H2O <=> G09660 + D-Glucuronate (R07818, EC 3.2.1.31). Catalysed by beta-glucuronidase: GUSB (118096702).
9) (GlcA)1 (GlcNAc)1 (S)1 => (GlcA)1 (GlcNAc)1. G09660 + H2O <=> G02632 + Sulfate (R07819, EC 3.1.6.14). Catalysed by N-acetylglucosamine-6-sulfatase: 118088022, GNS (118090673).

## Keratan sulfate degradation (module M00079, complete in this genome)
1) Keratan sulfate => (Gal)2 (GlcNAc)2 (S)3. Reaction R07805. No gene is listed for this step.
2) (Gal)2 (GlcNAc)2 (S)3 => (Gal)2 (GlcNAc)2 (S)2. G01945 + H2O <=> G01977 + Sulfate (R07806, EC 3.1.6.4). Catalysed by N-acetylgalactosamine-6-sulfatase: GALNS (118086417).
3) (Gal)2 (GlcNAc)2 (S)2 => (Gal)1 (GlcNAc)2 (S)2. G01977 + H2O <=> G13073 + D-Galactose (R07807, EC 3.2.1.23). Catalysed by beta-galactosidase: GLB1 (118091698).
4) (Gal)1 (GlcNAc)2 (S)2 => (Gal)1 (GlcNAc)2 (S)1. G13073 + H2O <=> G13074 + Sulfate (R07808, EC 3.1.6.14). Catalysed by N-acetylglucosamine-6-sulfatase: 118088022, GNS.
5) (Gal)1 (GlcNAc)2 (S)1 => (Gal)1 (GlcNAc)1 (S)1. G13074 + H2O <=> G01391 + N-Acetyl-D-glucosamine (R07809, EC 3.2.1.52). Catalysed by hexosaminidase: HEXB (118076782), HEXA (118086435).
  Alternative to steps 4-5: (Gal)1 (GlcNAc)2 (S)2 => (Gal)1 (GlcNAc)1 (S)1. G13073 + H2O <=> G01391 + N-Acetyl-D-glucosamine 6-sulfate (R07810, EC 3.2.1.52). Catalysed by hexosaminidase: HEXB, HEXA.

## Dermatan sulfate degradation (module M00076, complete in this genome)
1) Dermatan sulfate => (GalNAc)2 (GlcA)1 (LIdoA)1 (S)3. Reaction R07820. No gene is listed for this step.
2) (GalNAc)2 (GlcA)1 (LIdoA)1 (S)3 => (GalNAc)2 (GlcA)1 (LIdoA)1 (S)2. G13041 + H2O <=> G13042 + Sulfate (R07821, EC 3.1.6.13). Catalysed by iduronate 2-sulfatase: IDS.
3) (GalNAc)2 (GlcA)1 (LIdoA)1 (S)2 => (GalNAc)2 (GlcA)1 (S)2. G13042 + H2O <=> G12336 + L-Iduronic acid (R07822, EC 3.2.1.76). Catalysed by L-iduronidase: IDUA.
4) (GalNAc)2 (GlcA)1 (S)2 => (GalNAc)2 (GlcA)1 (S)1. G12336 + H2O <=> G13043 + Sulfate (R07823, EC 3.1.6.12). Catalysed by arylsulfatase B: ARSB (118076774).
5) (GalNAc)2 (GlcA)1 (S)1 => DWA-2. G13043 + H2O <=> DWA-2 + N-Acetylgalactosamine (R07824, EC 3.2.1.35). Catalysed by hyaluronoglucosaminidase: 118080137, HYAL3 (118080583), HYAL1 (118080587), HYAL2 (118080588), 118080620, 118091107, 118091109.

## Further reactions
  (GalNAc)2 (GlcA)1 (S)2 => DWA-2. G12336 + H2O <=> DWA-2 + N-Acetylgalactosamine 4-sulfate (R07825, EC 3.2.1.35). Catalysed by hyaluronoglucosaminidase: 118080137, HYAL3, HYAL1, HYAL2, 118080620, 118091107, 118091109.
  Hyaluronic acid => (GlcA)2 (GlcNAc)2. Hyaluronic acid + H2O <=> Hyaluronic acid + G00526 (R10905, EC 3.2.1.35). Catalysed by hyaluronoglucosaminidase: 118080137, HYAL3, HYAL1, HYAL2, 118080620, 118091107, 118091109.
  (GlcA)2 (GlcNAc)2 => (GlcA)1 (GlcNAc)2. G00526 + H2O <=> G00711 + D-Glucuronate (R10830, EC 3.2.1.31). Catalysed by beta-glucuronidase: GUSB.

## Modules complete in this genome
  Dermatan sulfate degradation (M00076)
  Chondroitin sulfate degradation (M00077)
  Heparan sulfate degradation (M00078)
  Keratan sulfate degradation (M00079)
